A KEGG organism pathway
Organism: Clostridium estertheticum (Prokaryotes > Bacteria > Clostridia > Clostridium)
Projected from a reference pathway through KEGG orthologs, so not all of it need apply to this organism.

Genes
A7L45_14525: single-stranded-DNA-specific exonuclease RecJ [K07462; EC 3.1.-.-]
A7L45_12865: hypothetical protein [K03111]
A7L45_13875: single-stranded DNA-binding protein [K03111]
A7L45_16400: single-stranded DNA-binding protein [K03111]
A7L45_21870: single-stranded DNA-binding protein [K03111]
A7L45_00020: DNA replication/repair protein RecF [K03629]
A7L45_15035: DNA repair protein RecO [K03584]
A7L45_00255: recombination protein RecR [K06187]
A7L45_12895: recombinase RecA [K03553]
A7L45_15340: DNA polymerase I [K02335; EC 2.7.7.7]
A7L45_11740: Holliday junction DNA helicase RuvA [K03550]
A7L45_11735: Holliday junction DNA helicase RuvB [K03551; EC 5.6.2.4]
A7L45_13215: ATP-dependent DNA helicase RecG [K03655; EC 5.6.2.4]
A7L45_01295: AAA family ATPase [K03581; EC 3.1.11.5]
A7L45_19905: DNA polymerase III subunit alpha [K02337; EC 2.7.7.7]
polC (A7L45_12985): PolC-type DNA polymerase III [K03763; EC 2.7.7.7]
A7L45_00010: DNA polymerase III subunit beta [K02338; EC 2.7.7.7]
A7L45_00245: DNA polymerase III subunit gamma/tau [K02343; EC 2.7.7.7]
A7L45_15140: DNA polymerase III subunit delta [K02340; EC 2.7.7.7]
A7L45_00620: hypothetical protein [K02341; EC 2.7.7.7]
A7L45_05105: DNA polymerase III subunit epsilon [K02342; EC 2.7.7.7]
A7L45_13850: hypothetical protein [K02342; EC 2.7.7.7]
A7L45_13280: primosomal protein N' [K04066; EC 5.6.2.4]

The pathway described above: Homologous recombination - Clostridium estertheticum
KEGG pathway ceu03440
Class: Genetic Information Processing > Replication and repair
